Gut microbiome atlas model msp_0384: Pyruvate metabolism
Organism: unclassified Clostridiales 5 (metagenomic species pangenome msp_0384)
9 reactions.
The model file names no subsystems; reactions are grouped by the subsystem or pathway that their identifiers have in BiGG, VMH, KEGG or MetaCyc, so a group may be only a fragment of its pathway.

reaction | equation | compartment | EC | gene rule | PMID
(S)-Lactate:ferricytochrome-c 2-oxidoreductase | 2 Cytochrome c3+ + L-Lactate → Pyruvate + 2 H+ + 2 Cytochrome c2+ | cytosol | 1.1.2.3 | - | -
(S)-Malate:NADP+ oxidoreductase(oxaloacetate-decarboxylating) | NAD + L-Malate ⇌ NADH + CO2 + Pyruvate | cytosol | 1.1.1.38, 1.1.1.39, 1.1.1.40, 4.1.1.3 | - | -
(S)-Malate:NADP+ oxidoreductase(oxaloacetate-decarboxylating) | NADP + L-Malate ⇌ NADPH + CO2 + Pyruvate | cytosol | 1.1.1.38, 1.1.1.39, 1.1.1.40, 4.1.1.3 | - | -
ATP:pyruvate,orthophosphate phosphotransferase | PPi + AMP + Phosphoenolpyruvate → ATP + Phosphate + Pyruvate + H+ | cytosol | 2.7.9.1 | - | -
Oxaloacetate carboxy-lyase | Oxaloacetate + H+ → CO2 + Pyruvate | cytosol | 4.1.1.3 | - | -
S-(2-Hydroxyacyl)glutathione hydrolase | H2O + (R)-S-Lactoylglutathione → GSH + H+ + D-Lactate | cytosol | 3.1.2.6 | - | -
NTP:pyruvate O2-phosphotransferase | Phosphoenolpyruvate + NDP → Pyruvate + NTP | cytosol | 2.7.1.40 | - | -
(R)-S-Lactoylglutathione methylglyoxal-lyase (isomerizing) | (R)-S-Lactoylglutathione → GSH + 2-Oxopropanal | cytosol | 4.4.1.5 | - | -
(R)-Lactaldehyde:NAD+ oxidoreductase | NADH + H+ + 2-Oxopropanal → NAD + D-Lactaldehyde | cytosol | 1.1.1.78, 1.1.1.79, 1.1.1.21 | - | -